Heme O biosynthesis in Roseovarius bejariae

Class: Porphyrin-containing compound metabolism. Proteins placed by automatic annotation (unreviewed entries).

Sub-pathway: heme O from protoheme
Step 1 of 1: heme o synthase (EC 2.5.1.141). Genes: ctaB (FDP25_12075, A0A844CVT3)
  heme b + (2E,6E)-farnesyl diphosphate + H2O = Fe(II)-heme o + diphosphate [RHEA:28070]
